Gut microbiome atlas model msp_1100: Pyrimidine metabolism
Organism: unclassified Clostridiales 5 (metagenomic species pangenome msp_1100)
32 reactions.
The model file names no subsystems; reactions are grouped by the subsystem or pathway that their identifiers have in BiGG, VMH, KEGG or MetaCyc, so a group may be only a fragment of its pathway.

reaction | equation | compartment | EC | gene rule | PMID
Cytidine-5'-monophosphate phosphoribo(deoxyribo)hydrolase | H2O + CMP <=> ribose-5-phosphate + Cytosine | cytosol | 3.2.2.10 | - | -
ATP:cytidine 5'-phosphotransferase | ATP + Cytidine => ADP + CMP | cytosol | 2.7.1.48 | - | -
UTP:cytidine 5'-phosphotransferase | UTP + Cytidine => UDP + CMP | cytosol | 2.7.1.48 | - | -
GTP:cytidine 5'-phosphotransferase | GTP + Cytidine => GDP + CMP | cytosol | 2.7.1.48 | - | -
UTP:ammonia ligase(ADP-forming) | ATP + NH3 + UTP <=> ADP + Phosphate + CTP + 2 H+ | cytosol | 6.3.4.2 | - | -
UTP:ammonia ligase(ADP-forming) | H2O + ATP + L-Glutamine + UTP => ADP + Phosphate + L-Glutamate + CTP + 2 H+ | cytosol | 6.3.4.2 | - | -
Carbon-dioxide:L-glutamine amido-ligase (ADP-forming, | H2O + 2 ATP + L-Glutamine + H2CO3 => 2 ADP + Phosphate + L-Glutamate + H+ + Carbamoylphosphate | cytosol | 6.3.5.5 | - | -
ITP:cytidine 5'-phosphotransferase | ITP + Cytidine => CMP + IDP | cytosol | 2.7.1.48 | - | -
(S)-Dihydroorotate:(acceptor) oxidoreductase | NADH + H+ + Orotate => NAD + S-Dihydroorotate | cytosol | 1.3.1.14, 1.3.99.11, 1.3.3.2 | - | -
(S)-Dihydroorotate amidohydrolase | H2O + S-Dihydroorotate <=> H+ + N-Carbamoyl-L-aspartate | cytosol | 3.5.2.3 | - | -
Orotidine-5'-phosphate:pyrophosphate phosphoribosyltransferase | PRPP + Orotate => PPi + Orotidylic acid | cytosol | 2.4.2.10 | - | -
Orotidine-5'-phosphate carboxy-lyase | H+ + Orotidylic acid <=> CO2 + UMP | cytosol | 4.1.1.23 | - | -
ATP:nucleoside-phosphate phosphotransferase | ATP + UMP <=> ADP + UDP | cytosol | 2.7.4.4, 2.7.4.14, 2.7.4.22, 2.7.4.- | - | -
Cytidine aminohydrolase | H2O + H+ + Cytidine => NH3 + Uridine | cytosol | 3.5.4.5 | - | -
ATP:uridine 5'-phosphotransferase | ATP + Uridine => ADP + UMP | cytosol | 2.7.1.48 | - | -
UTP:uridine 5'-phosphotransferase | UTP + Uridine => UDP + UMP | cytosol | 2.7.1.48 | - | -
GTP:uridine 5'-phosphotransferase | GTP + Uridine => GDP + UMP | cytosol | 2.7.1.48 | - | -
ITP:uridine 5'-phosphotransferase | ITP + Uridine => IDP + UMP | cytosol | 2.7.1.48 | - | -
Uridine ribohydrolase | H2O + Uridine <=> Uracil + D-Ribose | cytosol | 3.2.2.3, 3.2.2.8 | - | -
UMP:pyrophosphate phosphoribosyltransferase | Uracil + PRPP => PPi + UMP | cytosol | 2.4.2.9 | - | -
deoxyuridine:orthophosphate 2-deoxy-D-ribosyltransferase | Phosphate + H+ + Deoxyuridine <=> Uracil + deoxyribose-1-phosphate | cytosol | 2.4.2.1, 2.4.2.4, 2.4.2.23, 2.4.2.2 | - | -
dGTP:uridine 5'-phosphotransferase | dGTP + Uridine => UMP + dGDP | cytosol | 2.7.1.48 | - | -
dUTP:uridine 5'-phosphotransferase | Uridine + dUTP => UMP + dUDP | cytosol | 2.7.1.48 | - | -
dGTP:cytidine 5'-phosphotransferase | dGTP + Cytidine => CMP + dGDP | cytosol | 2.7.1.48 | - | -
ATP:dTMP phosphotransferase | ATP + dTMP <=> ADP + dTDP | cytosol | 2.7.4.12, 2.7.4.9 | - | -
Deoxycytidine aminohydrolase | H2O + H+ + Deoxycytidine => NH3 + Deoxyuridine | cytosol | 3.5.4.14, 3.5.4.5 | - | -
ATP:deoxyuridine 5'-phosphotransferase | ATP + Deoxyuridine => ADP + dUMP | cytosol | 2.7.1.21 | - | -
5'-nucleotidase (dUMP) | H2O + dUMP => Phosphate + H+ + Deoxyuridine | cytosol | 3.1.3.5, 3.1.3.5 | - | -
Ribonucleotide reductase: UTP | UTP + trdrd => H2O + dUTP + trdox | cytosol | 1.17.4.2 | - | -
dUTP nucleotidohydrolase | H2O + dUTP => PPi + dUMP | cytosol | 3.6.1.19, 3.6.1.23 | - | -
dUTP:cytidine 5'-phosphotransferase | dUTP + Cytidine => CMP + dUDP | cytosol | 2.7.1.48 | - | -
TRDR | NADP + trdrd => NADPH + H+ + trdox | cytosol | 1.6.4.5, 1.8.1.9 | - | -